A KEGG organism pathway
Organism: Olleya sp. Bg11-27 (Prokaryotes > Bacteria > Bacteroidota > Olleya)
Projected from a reference pathway through KEGG orthologs, so not all of it need apply to this organism.

## Reaction sequence 1
1. Oxaloacetate => Phosphoenolpyruvate. ATP + Oxaloacetate <=> ADP + Phosphoenolpyruvate + CO2 (R00341, EC 4.1.1.49). Catalysed by phosphoenolpyruvate carboxykinase (ATP): pckA (CW732_01485).
2. Phosphoenolpyruvate <=> 2-Phospho-D-glycerate. 2-Phospho-D-glycerate <=> Phosphoenolpyruvate + H2O (R00658, EC 4.2.1.11). Catalysed by enolase 1/2/3: CW732_17925.
3. 2-Phospho-D-glycerate <=> 3-Phospho-D-glycerate (R01518, EC 5.4.2.11, 5.4.2.12). Catalysed by 2,3-bisphosphoglycerate-dependent phosphoglycerate mutase: CW732_10580; 2,3-bisphosphoglycerate-independent phosphoglycerate mutase: CW732_00145.
4. 3-Phospho-D-glycerate <=> 3-Phospho-D-glyceroyl phosphate. ATP + 3-Phospho-D-glycerate <=> ADP + 3-Phospho-D-glyceroyl phosphate (R01512, EC 2.7.2.3). Catalysed by phosphoglycerate kinase: pgk (CW732_03115).
5. 3-Phospho-D-glyceroyl phosphate <=> D-Glyceraldehyde 3-phosphate. D-Glyceraldehyde 3-phosphate + Orthophosphate + NAD+ <=> 3-Phospho-D-glyceroyl phosphate + NADH + H+ (R01061, EC 1.2.1.12). Catalysed by glyceraldehyde 3-phosphate dehydrogenase (phosphorylating): gap (CW732_07115), CW732_10190, gap (CW732_12005).
6. D-Glyceraldehyde 3-phosphate <=> Glycerone phosphate (R01015, EC 5.3.1.1). Catalysed by triosephosphate isomerase (TIM): CW732_17595.
7. Glycerone phosphate + D-Glyceraldehyde 3-phosphate <=> D-Fructose 1,6-bisphosphate. D-Fructose 1,6-bisphosphate <=> Glycerone phosphate + D-Glyceraldehyde 3-phosphate (R01068, EC 4.1.2.13). Catalysed by fructose-bisphosphate aldolase, class II: CW732_06100.
8. D-Fructose 1,6-bisphosphate => D-Fructose 6-phosphate. D-Fructose 1,6-bisphosphate + H2O <=> D-Fructose 6-phosphate + Orthophosphate (R00762, EC 3.1.3.11). Catalysed by fructose-1,6-bisphosphatase I: CW732_04975.

## Reaction sequence 2
1. Pyruvate + Thiamin diphosphate => 2-(alpha-Hydroxyethyl)thiamine diphosphate. Pyruvate + Thiamin diphosphate <=> 2-(alpha-Hydroxyethyl)thiamine diphosphate + CO2 (R00014, EC 1.2.4.1). Catalysed by pyruvate dehydrogenase E1 component subunit alpha: pdhA (CW732_19195); pyruvate dehydrogenase E1 component subunit beta: CW732_06535.
2. 2-(alpha-Hydroxyethyl)thiamine diphosphate + Enzyme N6-(lipoyl)lysine <=> [Dihydrolipoyllysine-residue acetyltransferase] S-acetyldihydrolipoyllysine + Thiamin diphosphate (R03270, EC 1.2.4.1). Catalysed by pyruvate dehydrogenase E1 component subunit alpha: pdhA; pyruvate dehydrogenase E1 component subunit beta: CW732_06535.
3. [Dihydrolipoyllysine-residue acetyltransferase] S-acetyldihydrolipoyllysine <=> Acetyl-CoA + Enzyme N6-(dihydrolipoyl)lysine. Acetyl-CoA + Enzyme N6-(dihydrolipoyl)lysine <=> CoA + [Dihydrolipoyllysine-residue acetyltransferase] S-acetyldihydrolipoyllysine (R02569, EC 2.3.1.12). Catalysed by pyruvate dehydrogenase E2 component (dihydrolipoyllysine-residue acetyltransferase): CW732_19190.
Alternative to steps 1-3: Pyruvate => Acetyl-CoA. Pyruvate + CoA + NAD+ <=> Acetyl-CoA + CO2 + NADH + H+ (R00209, EC 1.2.1.104). Catalysed by pyruvate dehydrogenase E1 component subunit alpha: pdhA; pyruvate dehydrogenase E1 component subunit beta: CW732_06535; dihydrolipoyl dehydrogenase: lpdA (CW732_11245), lpdA (CW732_14265); pyruvate dehydrogenase E2 component (dihydrolipoyllysine-residue acetyltransferase): CW732_19190.
4. Enzyme N6-(dihydrolipoyl)lysine <=> Enzyme N6-(lipoyl)lysine. Enzyme N6-(dihydrolipoyl)lysine + NAD+ <=> Enzyme N6-(lipoyl)lysine + NADH + H+ (R07618, EC 1.8.1.4). Catalysed by dihydrolipoyl dehydrogenase: lpdA.

## Reaction sequence 3 (genes listed for only part of it)
1. alpha-D-Glucose => alpha-D-Glucose 6-phosphate. Reaction R01786 or R02189 or R09085. No gene is listed for this step.
2. alpha-D-Glucose 6-phosphate <=> D-Fructose 6-phosphate (R13199, EC 5.3.1.9). Catalysed by glucose-6-phosphate isomerase: CW732_01665.
3. D-Fructose 6-phosphate => D-Fructose 1,6-bisphosphate. ATP + D-Fructose 6-phosphate <=> ADP + D-Fructose 1,6-bisphosphate (R00756, EC 2.7.1.11). Catalysed by 6-phosphofructokinase 1: pfkA (CW732_12000).
4. D-Fructose 1,6-bisphosphate <=> Glycerone phosphate + D-Glyceraldehyde 3-phosphate. Reaction R01068 (CW732_06100), as in step 7 of reaction sequence 1.
5. Glycerone phosphate <=> D-Glyceraldehyde 3-phosphate. Reaction R01015 (CW732_17595), as in step 6 of reaction sequence 1.
6. D-Glyceraldehyde 3-phosphate <=> 3-Phospho-D-glyceroyl phosphate. Reaction R01061 (gap, CW732_10190), as in step 5 of reaction sequence 1.
7. 3-Phospho-D-glyceroyl phosphate <=> 3-Phospho-D-glycerate. Reaction R01512 (pgk), as in step 4 of reaction sequence 1.
8. 3-Phospho-D-glycerate <=> 2-Phospho-D-glycerate. Reaction R01518 (CW732_10580, CW732_00145), as in step 3 of reaction sequence 1.
9. 2-Phospho-D-glycerate <=> Phosphoenolpyruvate. Reaction R00658 (CW732_17925), as in step 2 of reaction sequence 1.
10. Phosphoenolpyruvate => Pyruvate. ATP + Pyruvate <=> ADP + Phosphoenolpyruvate (R00200, EC 2.7.1.40). Catalysed by pyruvate kinase: pyk (CW732_02250).

## Further reactions
alpha-D-Glucose 6-phosphate <=> beta-D-Glucose 6-phosphate (R02739, EC 5.3.1.9). Catalysed by glucose-6-phosphate isomerase: CW732_01665.
alpha-D-Glucose 6-phosphate <=> beta-D-Fructose 6-phosphate (R02740, EC 5.3.1.9). Catalysed by glucose-6-phosphate isomerase: CW732_01665.
D-Glyceraldehyde 3-phosphate => 3-Phospho-D-glycerate. D-Glyceraldehyde 3-phosphate + NADP+ + H2O <=> 3-Phospho-D-glycerate + NADPH + H+ (R01058, EC 1.2.1.9). Catalysed by glyceraldehyde-3-phosphate dehydrogenase (NADP+): CW732_02785.
Pyruvate <=> Phosphoenolpyruvate. ATP + Pyruvate + H2O <=> AMP + Phosphoenolpyruvate + Orthophosphate (R00199, EC 2.7.9.2). Catalysed by pyruvate, water dikinase: CW732_10610.
Acetate => Acetyl-CoA. ATP + Acetate + CoA <=> AMP + Diphosphate + Acetyl-CoA (R00235, EC 6.2.1.1). Catalysed by acetyl-CoA synthetase: acs (CW732_14585).
Acetaldehyde <=> Acetate. Acetaldehyde + NAD+ + H2O <=> Acetate + NADH + H+ (R00710, EC 1.2.1.3). Catalysed by aldehyde dehydrogenase (NAD+): CW732_11345.
Acetaldehyde <=> Acetate. Acetaldehyde + NADP+ + H2O <=> Acetate + NADPH + H+ (R00711, EC 1.2.1.-). Catalysed by aldehyde dehydrogenase: CW732_14640, CW732_19075.
Ethanol <=> Acetaldehyde. Ethanol + NADP+ <=> Acetaldehyde + NADPH + H+ (R00746, EC 1.1.1.2). Catalysed by alcohol dehydrogenase (NADP+): CW732_13125.
D-Glucose 1-phosphate => alpha-D-Glucose. D-Glucose 1-phosphate + H2O <=> alpha-D-Glucose + Orthophosphate (R00947, EC 3.1.3.10). Catalysed by glucose-1-phosphatase: CW732_10255.
D-Glucose 1-phosphate <=> alpha-D-Glucose 6-phosphate (R00959, EC 5.4.2.2). Catalysed by phosphoglucomutase: CW732_16450.

The pathway described above: Glycolysis / Gluconeogenesis - Olleya sp. Bg11-27
KEGG pathway oll00010
Class: Metabolism > Carbohydrate metabolism

Glycolysis is the process of converting glucose into pyruvate and generating small amounts of ATP (energy) and NADH (reducing power). It is a central pathway that produces important precursor metabolites: six-carbon compounds of glucose-6P and fructose-6P and three-carbon compounds of glycerone-P, glyceraldehyde-3P, glycerate-3P, phosphoenolpyruvate, and pyruvate. Acetyl-CoA, another important precursor metabolite, is produced by oxidative decarboxylation of pyruvate. When the enzyme genes of this pathway are examined in completely sequenced genomes, the reaction steps of three-carbon compounds from glycerone-P to pyruvate form a conserved core module, which is found in almost all organisms and which sometimes contains operon structures in bacterial genomes. Gluconeogenesis is a synthesis pathway of glucose from noncarbohydrate precursors. It is essentially a reversal of glycolysis with minor variations of alternative paths.

## Modules complete in this genome
Glycolysis, core module involving three-carbon compounds (M00002)
Gluconeogenesis, oxaloacetate => fructose-6P (M00003)
Pyruvate oxidation, pyruvate => acetyl-CoA (M00307)
